(R)-mevalonate biosynthesis in Cryptococcus amylolentus CBS 6039

Class: Metabolic intermediate biosynthesis. Proteins placed by automatic annotation (unreviewed entries).

Sub-pathway: (R)-mevalonate from acetyl-CoA
Step 3 of 3: hydroxymethylglutaryl-CoA reductase (NADPH) (EC 1.1.1.34). Genes: L202_07199 (A0A1E3HGM1)
  (R)-mevalonate + 2 NADP(+) + CoA = (3S)-3-hydroxy-3-methylglutaryl-CoA + 2 NADPH + 2 H(+) [RHEA:15989]
